Organism: Flavobacterium macacae. Proteins placed by automatic annotation (unreviewed entries).

Sub-pathway: 7,8-dihydroneopterin triphosphate from GTP
Step 1 of 1: GTP cyclohydrolase I (EC 3.5.4.16). Genes: folE (EG849_12665, A0A3P3W4H4)
  GTP + H2O = 7,8-dihydroneopterin 3'-triphosphate + formate + H(+) [RHEA:17473]

Pathway: 7,8-dihydroneopterin triphosphate biosynthesis (cofactor biosynthesis) in Flavobacterium macacae.
